Organism: Lotus japonicus
Source: MapMan bin assignment (PLAZA 5.0)

Genes assigned to this bin (1):
- Lj4g0023834

MapMan bin: Coenzyme metabolism > phylloquinone biosynthesis > 1,4-dihydroxy-2-naphtoate-phytyltransferase (MenA/ABC4)
Identifier: 7.14.7
Parent bin: Coenzyme metabolism > phylloquinone biosynthesis
